Organism: Glycine max
Source: MapMan bin assignment (PLAZA 5.0)

CCT chaperonin complex (19):
LOC100819739, LOC100786888, LOC100793494, LOC100778141, LOC100787183, LOC100811946, LOC100817323, LOC100802143, LOC100797805, LOC100779791, LOC100809943, LOC100813370, LOC100794780, LOC100818130, CCT-D, Glyma.20G072232, LOC100818827, LOC100805255, LOC100784862

Prefoldin co-chaperone complex (15):
- Glyma.07G238200
- Glyma.17G035301
- LOC100305759 (putative prefoldin subunit 3)
- LOC100306048 (putative prefoldin subunit 4)
- LOC100306096 (putative prefoldin subunit)
- LOC100306488 (uncharacterized LOC100306488)
- LOC100499735 (uncharacterized LOC100499735)
- LOC100499849 (uncharacterized LOC100499849)
- LOC100527836 (uncharacterized LOC100527836)
- LOC100777779 (prefoldin subunit 6)
- LOC100784222 (probable prefoldin subunit 5)
- LOC100786369 (putative prefoldin subunit 2)
- LOC100799519 (probable prefoldin subunit 5)
- LOC100812005 (probable prefoldin subunit 2-like)
- LOC100818633 (probable prefoldin subunit 2)

Post-CCT pathway (12):
- LOC100305563 (ADP-ribosylation factor-like protein)
- Glyma.15G127633
- LOC100527822 (uncharacterized LOC100527822)
- LOC100500664 (ubiquitin-like and CAP-Gly domains-containing protein)
- LOC100805880 (ADP-ribosylation factor-like protein 2)
- Glyma.09G021200
- LOC100792992 (tubulin-folding cofactor D)
- LOC100500215 (uncharacterized LOC100500215)
- LOC100793943 (tubulin-folding cofactor C)
- LOC100814866 (tubulin-folding cofactor D)
- LOC100812076 (tubulin-folding cofactor C)
- Glyma.15G127567

MapMan bin: Cytoskeleton organisation > actin and tubulin folding
Identifier: 20.3
Parent bin: Cytoskeleton organisation
Child terms with annotated genes: Cytoskeleton organisation > actin and tubulin folding > CCT chaperonin folding complex (19); Cytoskeleton organisation > actin and tubulin folding > Prefoldin co-chaperone complex (15); Cytoskeleton organisation > actin and tubulin folding > post-CCT Tubulin folding pathway (12)
